Organism: Robinsoniella peoriensis. Proteins placed by automatic annotation (unreviewed entries).

Sub-pathway: L-valine from pyruvate
Step 1 of 4: acetolactate synthase (EC 2.2.1.6). Genes: ilvB_3 (DSM106044_03859, A0A4U8Q3F6), ilvH_3 (DSM106044_02411, A0A4U8Q724), ilvH_2 (DSM106044_02363, A0A4U8Q7I1), ilvB_1 (DSM106044_01541, A0A4U8Q989), ilvH_1 (DSM106044_01540, A0A4U8Q9E3), ilvB_2 (DSM106044_02362, A0A4U8QGL5)
  2 pyruvate + H(+) = (2S)-2-acetolactate + CO2 [RHEA:25249]
Step 2 of 4: ketol-acid reductoisomerase (NADP(+)) (EC 1.1.1.86); ketol-acid reductoisomerase [NAD(P)(+)] (EC 1.1.1.383). Genes: ilvC (DSM106044_02410, A0A4U8Q853)
  (2R)-2,3-dihydroxy-3-methylbutanoate + NADP(+) = (2S)-2-acetolactate + NADPH + H(+) [RHEA:22068]
  (2R,3R)-2,3-dihydroxy-3-methylpentanoate + NADP(+) = (S)-2-ethyl-2-hydroxy-3-oxobutanoate + NADPH + H(+) [RHEA:13493]
Step 3 of 4: dihydroxy-acid dehydratase (EC 4.2.1.9). Genes: ilvD_3 (DSM106044_05237, A0A4U8PZQ1)
  (2R)-2,3-dihydroxy-3-methylbutanoate = 3-methyl-2-oxobutanoate + H2O [RHEA:24809]
Step 3 of 4: dihydroxy-acid dehydratase (EC 4.2.1.9). Genes: ilvD_2 (DSM106044_03858, A0A4U8Q3C0)
  (2R,3R)-2,3-dihydroxy-3-methylpentanoate = (S)-3-methyl-2-oxopentanoate + H2O [RHEA:27694]
  (2R)-2,3-dihydroxy-3-methylbutanoate = 3-methyl-2-oxobutanoate + H2O [RHEA:24809]
Step 4 of 4: branched-chain-amino-acid transaminase (EC 2.6.1.42). Genes: ilvK (DSM106044_01370, A0A4U8Q9P5)
  L-leucine + 2-oxoglutarate = 4-methyl-2-oxopentanoate + L-glutamate [RHEA:18321]
  L-valine + 2-oxoglutarate = 3-methyl-2-oxobutanoate + L-glutamate [RHEA:24813]
  L-isoleucine + 2-oxoglutarate = (S)-3-methyl-2-oxopentanoate + L-glutamate [RHEA:24801]

Pathway: L-valine biosynthesis (amino-acid biosynthesis) in Robinsoniella peoriensis.
